Polyunsaturated fatty acid biosynthesis in Amazona aestiva

Class: Lipid metabolism. Proteins placed by automatic annotation (unreviewed entries).

Member: very-long-chain 3-oxoacyl-CoA synthase (EC 2.3.1.199). Genes: ELOVL5 (AAES_11458, A0A0Q3X7N1)
  a very-long-chain acyl-CoA + malonyl-CoA + H(+) = a very-long-chain 3-oxoacyl-CoA + CO2 + CoA [RHEA:32727]
  (5Z,8Z,11Z,14Z)-eicosatetraenoyl-CoA + malonyl-CoA + H(+) = (7Z,10Z,13Z,16Z)-3-oxodocosatetraenoyl-CoA + CO2 + CoA [RHEA:36475]
  (9Z)-octadecenoyl-CoA + malonyl-CoA + H(+) = 3-oxo-(11Z)-eicosenoyl-CoA + CO2 + CoA [RHEA:36511]
  (9Z,12Z)-octadecadienoyl-CoA + malonyl-CoA + H(+) = (11Z,14Z)-3-oxoicosa-11,14-dienoyl-CoA + CO2 + CoA [RHEA:36503]
  (9Z,12Z,15Z)-octadecatrienoyl-CoA + malonyl-CoA + H(+) = (11Z,14Z,17Z)-3-oxoeicosatrienoyl-CoA + CO2 + CoA [RHEA:36523]
  (6Z,9Z,12Z)-octadecatrienoyl-CoA + malonyl-CoA + H(+) = 3-oxo-(8Z,11Z,14Z)-eicosatrienoyl-CoA + CO2 + CoA [RHEA:35379]
  (6Z,9Z,12Z,15Z)-octadecatetraenoyl-CoA + malonyl-CoA + H(+) = 3-oxo-(8Z,11Z,14Z,17Z)-eicosatetraenoyl-CoA + CO2 + CoA [RHEA:35391]
  (9Z)-hexadecenoyl-CoA + malonyl-CoA + H(+) = 3-oxo-(11Z)-octadecenoyl-CoA + CO2 + CoA [RHEA:39675]
  (11Z)-octadecenoyl-CoA + malonyl-CoA + H(+) = 3-oxo-(13Z)-eicosenoyl-CoA + CO2 + CoA [RHEA:39679]
Other members. Genes: AAES_134669 (A0A0Q3M1E8), AAES_134647 (A0A0Q3M1H9), AAES_134688 (A0A0Q3QTT6), AAES_134658 (A0A0Q3T730)
